Aminosugar metabolism in Alloprevotella rava F0323
Subsystem of AGORA2 Alloprevotella rava F0323, a genome-scale metabolic model of Alloprevotella rava F0323, version 2.01. It holds 10 reactions and 15 genes.

1. N-Acetylneuraminate lyase, EC 4.1.3.3
   N-acetylneuraminate => N-acetyl-D-mannosamine + Pyruvate  (cytosol)
   Genes: HMPREF9332_RS10310

2. N-Acetylglucosamine 2-Epimerase, EC 5.1.3.8
   N-acetyl-D-glucosamine <=> N-acetyl-D-mannosamine  (cytosol)
   Genes: HMPREF9332_RS10325

3. UDP-N-acetyl-D-glucosamine 2-epimerase (Hydrolysis), EC 3.2.1.183, 5.1.3.14, 5.1.3.7
   H2O + UDP-N-acetyl-alpha-D-glucosamine(2-) <=> N-acetyl-D-mannosamine + H+ + UDP  (cytosol)
   Genes: HMPREF9332_RS07455 or HMPREF9332_RS07415

4. N-Acetylglucosamine-6-Phosphate Deacetylase, EC 3.5.1.25
   N-acetyl-D-glucosamine 6-phosphate(2-) + H2O => Acetate + D-Glucosamine 6-phosphate  (cytosol)
   Genes: HMPREF9332_RS01685

5. Glucosamine-6-Phosphate Deaminase, EC 3.5.99.6
   D-Glucosamine 6-phosphate + H2O => D-Fructose 6-phosphate + Ammonium  (cytosol)
   Genes: HMPREF9332_RS08880

6. Hexosaminidase, EC 3.2.1.52
   N,N-diacetylchitobiose + H2O <=> 2 N-acetyl-D-glucosamine  (cytosol)
   Genes: HMPREF9332_RS10265 or HMPREF9332_RS00640 or HMPREF9332_RS11175 or HMPREF9332_RS10945 or HMPREF9332_RS02420

7. UDP-N-acetylglucosamine 2-epimerase, EC 5.1.3.14
   UDP-N-acetyl-alpha-D-glucosamine(2-) <=> UDP-N-acetyl-D-mannosamine  (cytosol)
   Genes: HMPREF9332_RS07455 or HMPREF9332_RS07415

8. UDP-N-Acetylglucosamine 4-Epimerase, EC 5.1.3.7
   UDP-N-acetyl-alpha-D-glucosamine(2-) <=> UDP-N-acetyl-D-galactosamine(2-)  (cytosol)
   Genes: HMPREF9332_RS01070

9. UDP-N-acetylglucosamine acyltransferase, EC 2.3.1.129
   (R)-3-Hydroxytetradecanoyl-[acyl-carrier protein] + UDP-N-acetyl-alpha-D-glucosamine(2-) <=> acyl carrier protein + UDP-3-O-(3-hydroxytetradecanoyl)-N-acetylglucosamine  (cytosol)
   Genes: HMPREF9332_RS01250 or HMPREF9332_RS09125

10. UDP-N-acetylglucosamine 1-carboxyvinyltransferase (EC 2.5.1.7)
   Phosphoenolpyruvate + UDP-N-acetyl-alpha-D-glucosamine(2-) <=> phosphate + UDP-N-acetyl-3-O-(1-carboxyvinyl)-D-glucosamine  (cytosol)
   Genes: HMPREF9332_RS00235